Organism: Mus musculus (translated from human by orthology)
Evidence: text mining, prediction, high-throughput screens or automatic expansion of pathway diagrams; not curated as such by hand

Text-mined or predicted regulation:
- Transcription factors without a cited paper, each regulates transcription of [this gene product]: Cdx2, Meis1, Nr4a1, Pcgf2 [ReMap, DoRothEA confidence D]; Cebpa, Ctcf, E2f1, Ets1, Foxp1, Gata2, Hnf4a, Mitf, Stat1, Tal1, Tfap2c [PAZAR, DoRothEA confidence D]; Ebf1 [ENCODE-proximal]; Foxa1, Gata3 [ARACNe-GTEx, PAZAR, DoRothEA confidence D]

Target: Sidt1
Identifier: Q6AXF6
Protein name: SID1 transmembrane family member 1